Organism: Actinidia chinensis
Source: MapMan bin assignment (PLAZA 5.0)

Genes assigned to this bin (2):
- Actinidia12250
- Actinidia12680

MapMan bin: Amino acid metabolism > biosynthesis > shikimate family > shikimate pathway > 5-enolpyruvyl-shikimate 3-phosphate (EPSP) synthase
Identifier: 4.1.5.1.5
Parent bin: Amino acid metabolism > biosynthesis > shikimate family > shikimate pathway
